Ribosome - Magnetospirillum sp. XM-1
KEGG pathway magx03010
Organism: Magnetospirillum sp. XM-1 (Prokaryotes > Bacteria > Alphaproteobacteria > Magnetospirillum)
Projected from a reference pathway through KEGG orthologs, so not all of it need apply to this organism.
Class: Genetic Information Processing > Translation

Genes
- rpsA (XM1_0617): 30S ribosomal subunit protein S1 [K02945]
- rpsB (XM1_3235): 30S ribosomal subunit protein S2 [K02967]
- rpsC (XM1_2098): 30S ribosomal subunit protein S3 [K02982]
- rpsD (XM1_2880): 30S ribosomal protein S4 [K02986]
- rpsE (XM1_2109): 30S ribosomal protein S5 [K02988]
- rpsF (XM1_2861): 30S ribosomal protein S6 [K02990]
- rpsG (XM1_2085): 30S ribosomal protein S7 [K02992]
- rpsH (XM1_2106): 30S ribosomal subunit protein S8 [K02994]
- rpsI (XM1_4412): 30S ribosomal subunit protein S9 [K02996]
- rpsJ (XM1_2091): 30S ribosomal protein S10 [K02946]
- rpsK (XM1_2116): 30S ribosomal protein S11 [K02948]
- rpsL (XM1_2084): 30S ribosomal protein S12 [K02950]
- rpsM (XM1_2115): 30S ribosomal protein S13 [K02952]
- rpsN (XM1_2105): 30S ribosomal subunit protein S14 [K02954]
- rpsO (XM1_0334): 30S ribosomal subunit protein S15 [K02956]
- rpsP (XM1_0277): 30S ribosomal protein S16 [K02959]
- rpsQ (XM1_2101): 30S ribosomal protein S17 [K02961]
- rpsR (XM1_2860): 30S ribosomal protein S18 [K02963]
- rpsS (XM1_2096): 30S ribosomal subunit protein S19 [K02965]
- rpsT (XM1_4792): 30S ribosomal protein S20 [K02968]
- rpsU (XM1_3667): 30S ribosomal protein S21 [K02970]
- rplA (XM1_2076): 50S ribosomal subunit protein L1 [K02863]
- rplB (XM1_2095): 50S ribosomal subunit protein L2 [K02886]
- rplC (XM1_2092): 50S ribosomal subunit protein L3 [K02906]
- rplD (XM1_2093): 50S ribosomal protein L4 [K02926]
- rplE (XM1_2104): 50S ribosomal protein L5 [K02931]
- rplF (XM1_2107): 50S ribosomal subunit protein L6 [K02933]
- rplL (XM1_2078): 50S ribosomal subunit protein L7/L12 [K02935]
- rplI (XM1_2858): 50S ribosomal protein L9 [K02939]
- rplJ (XM1_2077): 50S ribosomal protein L10 [K02864]
- rplK (XM1_2075): 50S ribosomal protein L11 [K02867]
- rplM (XM1_4413): 50S ribosomal subunit protein L13 [K02871]
- rplN (XM1_2102): 50S ribosomal protein L14 [K02874]
- rplO (XM1_2111): 50S ribosomal subunit protein L15 [K02876]
- rplP (XM1_2099): 50S ribosomal subunit protein L16 [K02878]
- rplQ (XM1_2118): 50S ribosomal protein L17 [K02879]
- rplR (XM1_2108): 50S ribosomal subunit protein L18 [K02881]
- rplS (XM1_0280): 50S ribosomal subunit protein L19 [K02884]
- rplT (XM1_0529): 50S ribosomal protein L20, also posttranslational autoregulator [K02887]
- rplU (XM1_0293): 50S ribosomal subunit protein L21 [K02888]
- rplV (XM1_2097): 50S ribosomal protein L22 [K02890]
- rplW (XM1_2094): 50S ribosomal subunit protein L23 [K02892]
- rplX (XM1_2103): 50S ribosomal subunit protein L24 [K02895]
- rplY (XM1_0691): 50S ribosomal protein L25 [K02897]
- rpmA (XM1_0294): 50S ribosomal protein L27 [K02899]
- rpmB (XM1_1248): 50S ribosomal protein L28(Ribosomal protein L28,3.63) [K02902]
- rpmC (XM1_2100): 50S ribosomal subunit protein L29 [K02904]
- rpmD (XM1_2110): 50S ribosomal protein L30 [K02907]
- rpmE (XM1_2200): 50S ribosomal protein L31 [K02909]
- rpmF (XM1_3135): 50S ribosomal subunit protein L32 [K02911]
- rpmG (XM1_1707): 50S ribosomal subunit protein L33 (Ribosomal protein L33,1-55) [K02913]
- rpmH (XM1_0687): 50S ribosomal protein L34 [K02914]
- rpmI (XM1_0530): 50S ribosomal subunit protein L35 [K02916]
- XM1_3115: putative ribosome maturation protein [K02919]
- XM1_16s_rRNA_1: ribosomal RNA 16S ribosomal RNA [K01977]
- XM1_16s_rRNA_2: ribosomal RNA 16S ribosomal RNA [K01977]
- XM1_23s_rRNA_1: ribosomal RNA 23S ribosomal RNA [K01980]
- XM1_23s_rRNA_2: ribosomal RNA 23S ribosomal RNA [K01980]
- XM1_5s_rRNA_1: ribosomal RNA 5S ribosomal RNA [K01985]
- XM1_5s_rRNA_2: ribosomal RNA 5S ribosomal RNA [K01985]
